Photosynthesis > photophosphorylation > linear electron flow > ferredoxin-NADP reductase (FNR) activity > FNR membrane-tethering > FNR-interacting protein (TIC62)
Chlamydomonas reinhardtii, MapMan bin assignment (PLAZA 5.0)

Identifier: 1.1.5.2.2.2
Parent bin: Photosynthesis > photophosphorylation > linear electron flow > ferredoxin-NADP reductase (FNR) activity > FNR membrane-tethering

Genes assigned to this bin (2):
- CHLRE_06g269050v5 (uncharacterized protein)
- CHLRE_07g349700v5 (uncharacterized protein)
